Phospholipid metabolism in Sulfitobacter noctilucicola

Class: Lipid metabolism. Proteins placed by automatic annotation (unreviewed entries).

Member: acyl phosphate:glycerol-3-phosphate acyltransferase (EC 2.3.1.275). Genes: plsY (GGR93_001123, A0A7W6Q516)
  an acyl phosphate + sn-glycerol 3-phosphate = a 1-acyl-sn-glycero-3-phosphate + phosphate [RHEA:34075]
Member: phosphate acyltransferase (EC 2.3.1.274). Genes: plsX (GGR93_001788, A0A7W6M7S5)
  a fatty acyl-[ACP] + phosphate = an acyl phosphate + holo-[ACP] [RHEA:42292]
